Organism: Solanum tuberosum
Source: MapMan bin assignment (Mercator4 v7, UniTato)

Genes assigned to this bin (1):
- Soltu.DM.02G021340

MapMan bin: 12 > 3 > 3 > 1 > 3
Identifier: 12.3.3.1.3
Parent bin: 12 > 3 > 3 > 1
